1-deoxy-D-xylulose 5-phosphate biosynthesis in Caproicibacterium amylolyticum

Class: Metabolic intermediate biosynthesis. Proteins placed by automatic annotation (unreviewed entries).

Sub-pathway: 1-deoxy-D-xylulose 5-phosphate from D-glyceraldehyde 3-phosphate and pyruvate
Step 1 of 1: 1-deoxy-D-xylulose-5-phosphate synthase (EC 2.2.1.7). Genes: dxs (H6X83_03595, A0A7G9WJ65)
  D-glyceraldehyde 3-phosphate + pyruvate + H(+) = 1-deoxy-D-xylulose 5-phosphate + CO2 [RHEA:12605]

Not placed at a step:
Other members. Genes: H6X83_10065 (A0A7G9WF27)
